# Phenylalanine metabolism - Luteimicrobium xylanilyticum
KEGG pathway lxl00360
Organism: Luteimicrobium xylanilyticum (Prokaryotes > Bacteria > Actinomycetota > Luteimicrobium)
Projected from a reference pathway through KEGG orthologs, so not all of it need apply to this organism.
Class: Metabolism > Amino acid metabolism

Reactions
  trans-Cinnamate => cis-3-(3-Carboxyethenyl)-3,5-cyclohexadiene-1,2-diol. trans-Cinnamate + Oxygen + NADH + H+ <=> cis-3-(3-Carboxyethenyl)-3,5-cyclohexadiene-1,2-diol + NAD+ (R06783, EC 1.14.12.19). Catalysed by 3-phenylpropionate/trans-cinnamate dioxygenase ferredoxin reductase component: KDY119_01757, hcaD (KDY119_00938); 3-phenylpropionate/trans-cinnamate dioxygenase ferredoxin component: KDY119_01594.
  Phenylpropanoate => cis-3-(Carboxy-ethyl)-3,5-cyclo-hexadiene-1,2-diol. Phenylpropanoate + Oxygen + NADH + H+ <=> cis-3-(Carboxy-ethyl)-3,5-cyclo-hexadiene-1,2-diol + NAD+ (R06782, EC 1.14.12.19). Catalysed by 3-phenylpropionate/trans-cinnamate dioxygenase ferredoxin reductase component: KDY119_01757, hcaD; 3-phenylpropionate/trans-cinnamate dioxygenase ferredoxin component: KDY119_01594.
  Phenylpyruvate <=> L-Phenylalanine. L-Phenylalanine + 2-Oxoglutarate <=> Phenylpyruvate + L-Glutamate (R00694, EC 2.6.1.9). Catalysed by histidinol-phosphate aminotransferase: KDY119_03339, hisC (KDY119_01524).
  2-Phenylacetamide => Phenylacetic acid. 2-Phenylacetamide + H2O <=> Phenylacetic acid + Ammonia (R02540, EC 3.5.1.4). Catalysed by amidase: amiE (KDY119_01057), KDY119_03100.
  L-Phenylalanine => 2-Phenylacetamide. L-Phenylalanine + Oxygen <=> 2-Phenylacetamide + CO2 (R00698, EC 1.11.1.21). Catalysed by catalase-peroxidase: katG (KDY119_01766).
